MapMan bin: Protein translocation > mitochondrion > inner mitochondrion membrane TIM22 insertion system > component Tim13
Species: Avicennia marina
Database: MapMan bin assignment (PLAZA 5.0)
Identifier: 23.2.4.5
Parent bin: Protein translocation > mitochondrion > inner mitochondrion membrane TIM22 insertion system

Genes assigned to this bin (1):
- MSTRG.12224
